Pathway: Carbon fixation in photosynthetic organisms - Ichthyobacterium seriolicida
KEGG pathway ise00710
Organism: Ichthyobacterium seriolicida (Prokaryotes > Bacteria > Bacteroidota > Ichthyobacterium)
Genes are placed on KEGG's reference pathway by orthology. The organism may not use every step.
Class: Metabolism > Energy metabolism

## Reductive pentose phosphate cycle (Calvin cycle) (module M00165, partly present)
1) CO2 + D-Ribulose 1,5-bisphosphate => 3-Phospho-D-glycerate. Reaction R00024. No gene is listed for this step.
2) 3-Phospho-D-glycerate => 3-Phospho-D-glyceroyl phosphate. ATP + 3-Phospho-D-glycerate <=> ADP + 3-Phospho-D-glyceroyl phosphate (R01512, EC 2.7.2.3). Catalysed by phosphoglycerate kinase: JBKA6_0982.
3) 3-Phospho-D-glyceroyl phosphate => D-Glyceraldehyde 3-phosphate. D-Glyceraldehyde 3-phosphate + Orthophosphate + NAD+ <=> 3-Phospho-D-glyceroyl phosphate + NADH + H+ (R01061, EC 1.2.1.12). Catalysed by glyceraldehyde 3-phosphate dehydrogenase (phosphorylating): JBKA6_1097.
4) D-Glyceraldehyde 3-phosphate <=> Glycerone phosphate (R01015, EC 5.3.1.1). Catalysed by triosephosphate isomerase (TIM): JBKA6_0092.
5) D-Glyceraldehyde 3-phosphate + Glycerone phosphate => D-Fructose 1,6-bisphosphate. D-Fructose 1,6-bisphosphate <=> Glycerone phosphate + D-Glyceraldehyde 3-phosphate (R01068, EC 4.1.2.13). Catalysed by fructose-bisphosphate aldolase, class II: JBKA6_0873.
6) D-Fructose 1,6-bisphosphate => D-Fructose 6-phosphate. D-Fructose 1,6-bisphosphate + H2O <=> D-Fructose 6-phosphate + Orthophosphate (R00762, EC 3.1.3.11). Catalysed by fructose-1,6-bisphosphatase I: JBKA6_0410.
7) D-Fructose 6-phosphate + D-Glyceraldehyde 3-phosphate <=> D-Erythrose 4-phosphate + D-Xylulose 5-phosphate (R01067, EC 2.2.1.1). Catalysed by transketolase: JBKA6_1144, JBKA6_1145.
8) D-Erythrose 4-phosphate + Glycerone phosphate => Sedoheptulose 1,7-bisphosphate. Sedoheptulose 1,7-bisphosphate <=> Glycerone phosphate + D-Erythrose 4-phosphate (R01829, EC 4.1.2.13). Catalysed by fructose-bisphosphate aldolase, class II: JBKA6_0873.
9) From the product of step 7: D-Erythrose 4-phosphate + D-Fructose 6-phosphate => Sedoheptulose 7-phosphate + D-Glyceraldehyde 3-phosphate. Sedoheptulose 7-phosphate + D-Glyceraldehyde 3-phosphate <=> D-Erythrose 4-phosphate + D-Fructose 6-phosphate (R08575, EC 2.2.1.2). Catalysed by transaldolase: JBKA6_1016.
10) From the product of step 8: Sedoheptulose 1,7-bisphosphate => Sedoheptulose 7-phosphate. Reaction R01845. No gene is listed for this step.
11) Sedoheptulose 7-phosphate + D-Glyceraldehyde 3-phosphate <=> D-Ribose 5-phosphate + D-Xylulose 5-phosphate (R01641, EC 2.2.1.1). Catalysed by transketolase: JBKA6_1144, JBKA6_1145.
12) D-Ribose 5-phosphate <=> D-Ribulose 5-phosphate (R01056, EC 5.3.1.6). Catalysed by ribose 5-phosphate isomerase B: JBKA6_0095.
13) From the product of step 11: D-Xylulose 5-phosphate => D-Ribulose 5-phosphate. D-Ribulose 5-phosphate <=> D-Xylulose 5-phosphate (R01529, EC 5.1.3.1). Catalysed by ribulose-phosphate 3-epimerase: JBKA6_0458.
14) D-Ribulose 5-phosphate => D-Ribulose 1,5-bisphosphate. Reaction R01523. No gene is listed for this step.

## Further reactions
  Oxaloacetate => (S)-Malate. (S)-Malate + NAD+ <=> Oxaloacetate + NADH + H+ (R00342, EC 1.1.1.37). Catalysed by malate dehydrogenase: JBKA6_0939.
  Oxaloacetate => Phosphoenolpyruvate. ATP + Oxaloacetate <=> ADP + Phosphoenolpyruvate + CO2 (R00341, EC 4.1.1.49). Catalysed by phosphoenolpyruvate carboxykinase (ATP): JBKA6_0764.

## Compounds on the reference map, across all species
H2O; CO2; Pyruvate; Oxaloacetate; L-Alanine; L-Aspartate; Phosphoenolpyruvate; D-Fructose 6-phosphate; Glycerone phosphate; D-Ribose 5-phosphate; D-Glyceraldehyde 3-phosphate; (S)-Malate; 3-Phospho-D-glycerate; D-Ribulose 5-phosphate; D-Xylulose 5-phosphate; 3-Phospho-D-glyceroyl phosphate; D-Erythrose 4-phosphate; D-Fructose 1,6-bisphosphate; Sedoheptulose 1,7-bisphosphate; D-Ribulose 1,5-bisphosphate; Sedoheptulose 7-phosphate

## Related pathways
  Glycolysis / Gluconeogenesis; Phenylalanine, tyrosine and tryptophan biosynthesis; Glyoxylate and dicarboxylate metabolism; Other carbon fixation pathways
